A KEGG organism pathway
Organism: Anarhichas minor (spotted wolffish) (Eukaryotes > Animals > Fishes > other Teleostei)
Projected from a reference pathway through KEGG orthologs, so not all of it need apply to this organism.
Only part of this genome's gene assignments is listed here.

Interactions and regulation (reference wiring, genes placed by orthology):
  142969630 [FN1] activates itga5/142955344 [ITGA5].
  142969630 [FN1] activates itgav.
  col1a1a group (col1a1a, col1a1b, col1a2, col2a1b, col4a5, col6a2, col6a1, col9a2, col9a1b, col9a1a, col9a3, col9a1c, 142950294 [COL2A]) activates itga1.
  lamc3 group (lamc3, lama2, lamb1a, lamb1b, lamb2, lamb2l, lamc1) activates itga1.
  col1a1a group activates itga2.2.
  lamc3 group activates itga2.2.
  chad activates itga2.2.
  lamc3 group activates itga6a.
  tnca group (tnca, tnn, tnr, tncb) activates itga9.
  142969630 [FN1] activates itga8.
  tnca group activates itga8.
  fbn1 activates itga5/142955344 [ITGA5].
  thbs1b/thbs1a activates itga5/142955344 [ITGA5].
  142969630 [FN1] activates the complex of itgav + itgb3a/142951894 [ITGB3].
  col1a1a group activates itga10.
  col1a1a group activates itga11a/142933430 [ITGA11].
  lamc3 group activates itga7.
  lamc3 group activates the complex of itga6a + itgb4.
  142969630 [FN1] activates itga4.
  142969630 [FN1] activates itga4.
  thbs1b/thbs1a activates itga4.
  The complex of npnta + frem1a/frem2b/frem2a + fras1 activates itga8.
  142969630 [FN1] activates itgb3a/142951894 [ITGB3].
  thbs1b/thbs1a activates itgb3a/142951894 [ITGB3].
  fgb activates itgb3a/142951894 [ITGB3].
  thbs1b/thbs1a activates the complex of itgav + itgb3a/142951894 [ITGB3].
  fgb activates the complex of itgav + itgb3a/142951894 [ITGB3].
  142969630 [FN1] activates itgav.
  tnca group activates itgav.
  142969630 [FN1] activates itgav.
  chad group (lamc3, chad, col1a1a, col1a1b, col1a2, col2a1b, col4a5, col6a2, col6a1, col9a2, col9a1b, col9a1a, col9a3, col9a1c, frem1a, frem2b, frem2a, fbn1, fgb, npnta, lama2, tnca, tnn, tnr, tncb, lamb1a, lamb1b, lamb2, lamb2l, lamc1, reln, thbs1b, thbs1a, fras1, 142950294 [COL2A], 142969630 [FN1]) activates the complex of itgb3a group (itgb3a, itgb4, itgb5, 142951894 [ITGB3]) + itga11a group (itga11a, itga6a, itga1, itga2.2, itga4, itga5, itga7, itga9, itgav, itga10, itga8, 142933430 [ITGA11], 142955344 [ITGA5]).
  The complex of itgb3a group + itga11a group activates flna, 142951931 [VCL], 142954983 [PXN], actn1/142971472 [ACTN1_4], the complex of parvb/142965576 [PARV] + lims1/142969270 [LIMS1_2] + ilk/142959093 [ILK], ptk2aa and src/142955330 [SRC].
  142954983 [PXN] activates actb2 group (actb2, actb1, 142932636 [ACTB_G1], 142939191 [ACTB_G1]).
  142951931 [VCL] activates actb2 group.
  flna activates actb2 group.
  The complex of parvb/142965576 [PARV] + lims1/142969270 [LIMS1_2] + ilk/142959093 [ILK] activates actb2 group and arhgef6.
  arhgef6 activates rac2 and cdc42 group (cdc42, cdc42l, 142957481 [CDC42], 142972014 [CDC42]).
  cdc42 group indirectly activates actb2 group.
  rac2 indirectly activates actb2 group.
  actn1/142971472 [ACTN1_4] activates actb2 group.
  src/142955330 [SRC] activates pik3r1 group (pik3r1, pik3r3b, pik3r2, 142939188 [PIK3R1_2_3], 142956022 [PIK3R1_2_3]).
  pik3r1 group indirectly activates akt3a group (akt3a, akt3b, akt2, akt1, 142960673 [AKT]).
  akt3a group activates mtor by phosphorylation.
  ptk2aa activates pik3r1 group.
  ilk/142959093 [ILK] inhibits gsk3ba by phosphorylation.
  ilk/142959093 [ILK] activates akt3a group by phosphorylation.
  gsk3ba inhibits ctnnb1/142965130 [CTNNB1] by phosphorylation.
  ctnnb1/142965130 [CTNNB1] indirectly activates ccnd1 group (ccnd1, ccnd2a, 142931849 [CCND1], 142970934 [CCND2]).
  vegfd group (vegfd, vegfc, hgfb, pdgfab, 142952610 [VEGFC_D], 142971246 [HGF]) activates egfra group (egfra, erbb2, flt4, igf1rb, igf1ra, kdr, met, pdgfra, pdgfrb).

Genes:
  ctnnb1 (142938160): catenin beta 1 [K02105]
  142965130: catenin beta 1 [K02105]
  pik3r1 (142937435): phosphoinositide-3-kinase regulatory subunit alpha/beta/delta [K02649]
  142939188: phosphoinositide-3-kinase regulatory subunit alpha/beta/delta [K02649]
  pik3r3b (142939308): phosphoinositide-3-kinase regulatory subunit alpha/beta/delta [K02649]
  142956022: phosphoinositide-3-kinase regulatory subunit alpha/beta/delta [K02649]
  pik3r2 (142956083): phosphoinositide-3-kinase regulatory subunit alpha/beta/delta [K02649]
  gsk3ba (142966767): glycogen synthase kinase 3 beta [K03083; EC 2.7.11.26]
  fgb (142950679): fibrinogen beta chain [K03904]
  pdgfab (142937575): platelet-derived growth factor subunit A [K04359]
  egfra (142956324): epidermal growth factor receptor [K04361; EC 2.7.10.1]
  pdgfra (142946217): platelet-derived growth factor receptor alpha [K04363; EC 2.7.10.1]
  cdc42 (142955278): cell division control protein 42 [K04393]
  142957481: cell division control protein 42 [K04393]
  cdc42l (142969271): cell division control protein 42 [K04393]
  142972014: cell division control protein 42 [K04393]
  flna (142954501): filamin-A [K04437]
  akt3a (142931679): RAC serine/threonine-protein kinase [K04456; EC 2.7.11.1]
  akt3b (142949914): RAC serine/threonine-protein kinase [K04456; EC 2.7.11.1]
  akt2 (142958896): RAC serine/threonine-protein kinase [K04456; EC 2.7.11.1]
  142960673: RAC serine/threonine-protein kinase [K04456; EC 2.7.11.1]
  akt1 (142967983): RAC serine/threonine-protein kinase [K04456; EC 2.7.11.1]
  142931849: G1/S-specific cyclin-D1 [K04503]
  ccnd1 (142948787): G1/S-specific cyclin-D1 [K04503]
  erbb2 (142951857): receptor tyrosine-protein kinase erbB-2 [K05083; EC 2.7.10.1]
  igf1rb (142933649): insulin-like growth factor 1 receptor [K05087; EC 2.7.10.1]
  igf1ra (142947444): insulin-like growth factor 1 receptor [K05087; EC 2.7.10.1]
  pdgfrb (142962612): platelet-derived growth factor receptor beta [K05089; EC 2.7.10.1]
  flt4 (142962729): FMS-like tyrosine kinase 4 [K05097; EC 2.7.10.1]
  kdr (142946901): kinase insert domain protein receptor [K05098; EC 2.7.10.1]
  met (142948125): proto-oncogene tyrosine-protein kinase Met [K05099; EC 2.7.10.1]
  vegfd (142933477): vascular endothelial growth factor C/D [K05449]
  vegfc (142950137): vascular endothelial growth factor C/D [K05449]
  142952610: vascular endothelial growth factor C/D [K05449]
  hgfb (142948001): hepatocyte growth factor [K05460]
  142971246: hepatocyte growth factor [K05460]
  lamc1 (142956653): laminin, gamma 1 [K05635]
  lamb1a (142943685): laminin, beta 1 [K05636]
  lamb1b (142971218): laminin, beta 1 [K05636]
  lama2 (142941927): laminin, alpha 1/2 [K05637]
  142932636: actin beta/gamma 1 [K05692]
  142939191: actin beta/gamma 1 [K05692]
  actb2 (142942901): actin beta/gamma 1 [K05692]
  actb1 (142949741): actin beta/gamma 1 [K05692]
  actn1 (142968050): actinin alpha 1/4 [K05699]
  142971472: actinin alpha 1/4 [K05699]
  142951931: vinculin [K05700]
  src (142949847): tyrosine-protein kinase Src [K05704; EC 2.7.10.2]
  142955330: tyrosine-protein kinase Src [K05704; EC 2.7.10.2]
  142969630: fibronectin 1 [K05717]
  ptk2aa (142964936): focal adhesion kinase 1 [K05725; EC 2.7.10.2]
  arhgef6 (142962557): Rho guanine nucleotide exchange factor 6 [K05729]
  142954983: paxillin [K05760]
  col1a1a (142939699): collagen type I alpha [K06236]
  col1a1b (142951356): collagen type I alpha [K06236]
  col1a2 (142965059): collagen type I alpha [K06236]
  col4a5 (142950664): collagen type IV alpha [K06237]
  col6a2 (142956371): collagen type VI alpha [K06238]
  col6a1 (142956508): collagen type VI alpha [K06238]
  lamb2 (142954371): laminin, beta 2 [K06243]
  lamb2l (142954453): laminin, beta 2 [K06243]
  lamc3 (142956602): laminin, gamma 3 [K06247]
  chad (142952141): chondroadherin [K06248]
  reln (142948068): reelin [K06249; EC 3.4.21.-]
  tnca (142955277): tenascin [K06252]
  tnn (142956372): tenascin [K06252]
  tnr (142956815): tenascin [K06252]
  tncb (142957741): tenascin [K06252]
  142959093: integrin-linked kinase [K06272; EC 2.7.11.1]
  ilk (142960289): integrin-linked kinase [K06272; EC 2.7.11.1]
  parvb (142947679): parvin [K06275]
  142965576: parvin [K06275]
  itga1 (142946705): integrin alpha 1 [K06480]
  itga2.2 (142957709): integrin alpha 2 [K06481]
  itga4 (142938594): integrin alpha 4 [K06483]
  142955344: integrin alpha 5 [K06484]
  itga5 (142956195): integrin alpha 5 [K06484]
  itga6a (142967946): integrin alpha 6 [K06485]
  itgav (142971649): integrin alpha V [K06487]
  itgb3a (142944019): integrin beta 3 [K06493]
  142951894: integrin beta 3 [K06493]
  itgb4 (142951383): integrin beta 4 [K06525]
  itga7 (142970448): integrin alpha 7 [K06583]
  itga8 (142969280): integrin alpha 8 [K06584]
  itga9 (142932671): integrin alpha 9 [K06585]
  itga10 (142969146): integrin alpha 10 [K06586]
  142933430: integrin alpha 11 [K06587]
  itga11a (142934223): integrin alpha 11 [K06587]
  itgb5 (142970595): integrin beta 5 [K06588]
  npnta (142949590): nephronectin [K06824]
  fbn1 (142934254): fibrillin 1 [K06825]
  mtor (142950938): serine/threonine-protein kinase mTOR [K07203; EC 2.7.11.1]
  rac2 (142940058): Ras-related C3 botulinum toxin substrate 2 [K07860]
  col9a2 (142931365): collagen type IX alpha [K08131]
  col9a1b (142933010): collagen type IX alpha [K08131]
  col9a1a (142950127): collagen type IX alpha [K08131]
  col9a3 (142958340): collagen type IX alpha [K08131]
  col9a1c (142971952): collagen type IX alpha [K08131]
  ccnd2a (142938857): G1/S-specific cyclin-D2 [K10151]
  142970934: G1/S-specific cyclin-D2 [K10151]
  thbs1b (142941603): thrombospondin 1 [K16857]
  thbs1a (142968105): thrombospondin 1 [K16857]
  142950294: collagen type II alpha [K19719]
  col2a1b (142970626): collagen type II alpha [K19719]
  lims1 (142933642): LIM and senescent cell antigen-like-containing domain protein 1/2 [K23354]
  142969270: LIM and senescent cell antigen-like-containing domain protein 1/2 [K23354]
  fras1 (142964626): extracelluar matrix protein FRAS1 [K23379]
  frem1a (142946106): FRAS1-related extracelluar matrix protein 1/2 [K23380]
  frem2b (142959370): FRAS1-related extracelluar matrix protein 1/2 [K23380]
  frem2a (142960204): FRAS1-related extracelluar matrix protein 1/2 [K23380]

Name of this pathway: Integrin signaling - Anarhichas minor (spotted wolffish)
KEGG pathway amir04518
